Organism: Lichtheimia corymbifera JMRC:FSU:9682. Proteins placed by automatic annotation (unreviewed entries).

Other members. Genes: LCOR_02763.1 (A0A068RLR7), LCOR_08283.1 (A0A068S4M0), LCOR_10291.1 (A0A068SAZ0)

Pathway: selenocysteinyl-tRNA(Sec) biosynthesis (aminoacyl-trna biosynthesis) in Lichtheimia corymbifera JMRC:FSU:9682.
